One subsystem of EMBL GEMs Devosia lucknowensis L15, a genome-scale metabolic model of Devosia lucknowensis L15: 4 reactions and 3 genes.
The model file names no subsystems; reactions are grouped by the subsystem or pathway that their identifiers have in BiGG, VMH, KEGG or MetaCyc, so a group may be only a fragment of its pathway.

reaction | equation | compartment | EC | gene rule | PMID
Aldehyde dehydrogenase  propanal  NAD | H2O + NAD+ + Propanal => 2 H+ + NADH + Propionate (n-C3:0) | cytosol | - | WP_086471337.1 | -
Inositol catabolic reactions  lumped | ATP + 2-Inosose => ADP + Dihydroxyacetone phosphate + 2 H+ + Malonate semialdehyde | cytosol | - | - | -
Alpha N arabinofuranosidase | 3 H2O + Alpha L Arabinan => 3 L-Arabinose | extracellular space | - | WP_086469017.1 | -
Maltodextrin glucosidase  dextrin | 2 H2O + Dextrin => 2 D-Glucose | cytosol | - | WP_086468659.1 | -

Subsystem: Carbohydrates and related molecules